L-tryptophan degradation via kynurenine pathway in Streptomyces yokosukanensis

Class: Amino-acid degradation. Proteins placed by automatic annotation (unreviewed entries).

Sub-pathway: L-kynurenine from L-tryptophan
Step 1 of 2: tryptophan 2,3-dioxygenase (EC 1.13.11.11). Genes: kynA (AQI95_02230, A0A101PFI5), kynA (AQI95_35230, A0A117PZ28)
  L-tryptophan + O2 = N-formyl-L-kynurenine [RHEA:24536]
